# Protein modification > glycosylation > N-linked glycosylation > oligosaccharyl transferase (OST) complex

Organism: Cardamine hirsuta
Source: MapMan bin assignment (PLAZA 5.0)

Protein modification > glycosylation > N-linked glycosylation > oligosaccharyl transferase (OST) complex > component OST1 (2):
CARHR069950, CARHR144280

Protein modification > glycosylation > N-linked glycosylation > oligosaccharyl transferase (OST) complex > component OST2 (2):
CARHR031580, CARHR129690

Protein modification > glycosylation > N-linked glycosylation > oligosaccharyl transferase (OST) complex > component OST3/6 (2):
CARHR011840, CARHR050550

Protein modification > glycosylation > N-linked glycosylation > oligosaccharyl transferase (OST) complex > component OST4 (2):
CARHR083870, CARHR087090

Protein modification > glycosylation > N-linked glycosylation > oligosaccharyl transferase (OST) complex > component DGL1 (1):
CARHR281040

Protein modification > glycosylation > N-linked glycosylation > oligosaccharyl transferase (OST) complex > component HAP6 (1):
- CARHR227730

Protein modification > glycosylation > N-linked glycosylation > oligosaccharyl transferase (OST) complex > component STT3 (2):
- CARHR033630
- CARHR193220

Identifier: 18.1.1.5
Parent bin: Protein modification > glycosylation > N-linked glycosylation
Child terms with annotated genes: Protein modification > glycosylation > N-linked glycosylation > oligosaccharyl transferase (OST) complex > component OST1 (2); Protein modification > glycosylation > N-linked glycosylation > oligosaccharyl transferase (OST) complex > component OST2 (2); Protein modification > glycosylation > N-linked glycosylation > oligosaccharyl transferase (OST) complex > component OST3/6 (2); Protein modification > glycosylation > N-linked glycosylation > oligosaccharyl transferase (OST) complex > component OST4 (2); Protein modification > glycosylation > N-linked glycosylation > oligosaccharyl transferase (OST) complex > component DGL1 (1); Protein modification > glycosylation > N-linked glycosylation > oligosaccharyl transferase (OST) complex > component HAP6 (1); Protein modification > glycosylation > N-linked glycosylation > oligosaccharyl transferase (OST) complex > component STT3 (2)
